Organism: Glycine max
Source: MapMan bin assignment (MapMan store resource 533)

Genes assigned to this bin (9):
- glyma.17g016900
- LOC100783831 (probable E3 ubiquitin-protein ligase LOG2)
- LOC100784713 (probable E3 ubiquitin-protein ligase LOG2)
- LOC100786054 (probable E3 ubiquitin-protein ligase LUL4)
- LOC100789032 (probable E3 ubiquitin-protein ligase LOG2)
- LOC100807343 (probable E3 ubiquitin-protein ligase LOG2)
- LOC100808808 (probable E3 ubiquitin-protein ligase LUL4)
- LOC100816136 (probable E3 ubiquitin-protein ligase LUL2)
- LOC102665712 (probable E3 ubiquitin-protein ligase LUL4)

MapMan bin: Protein homeostasis > ubiquitin-proteasome system > ubiquitin-fold protein conjugation > ubiquitin conjugation (ubiquitylation) > ubiquitin-ligase E3 activities > RING-domain E3 ligase activities > E3 ubiquitin ligase (LOG2/LUL)
Identifier: 19.2.2.1.4.3.10
Parent bin: Protein homeostasis > ubiquitin-proteasome system > ubiquitin-fold protein conjugation > ubiquitin conjugation (ubiquitylation) > ubiquitin-ligase E3 activities > RING-domain E3 ligase activities
